A KEGG organism pathway
Organism: Halosimplex litoreum (Prokaryotes > Archaea > Methanobacteriota > Halosimplex)
Genes are placed on KEGG's reference pathway by orthology. The organism may not use every step.

Reactions:
* UDP-glucose => UDP-glucuronate. UDP-glucose + H2O + 2 NAD+ <=> UDP-glucuronate + 2 NADH + 2 H+ (R00286, EC 1.1.1.22). Catalysed by UDPglucose 6-dehydrogenase: I7X12_06875.
* beta-D-Glucuronoside => D-Glucuronate. H2O + beta-D-Glucuronoside <=> D-Glucuronate + Alcohol (R01478, EC 3.2.1.31). Catalysed by beta-glucuronidase: I7X12_18985.
* D-Glucuronolactone <=> D-Glucarate. D-Glucuronolactone + NAD+ + 2 H2O <=> D-Glucarate + NADH + H+ (R02957, EC 1.2.1.3). Catalysed by aldehyde dehydrogenase (NAD+): I7X12_19715.
* 2,5-Dioxopentanoate <=> 2-Oxoglutarate. 2,5-Dioxopentanoate + NADP+ + H2O <=> 2-Oxoglutarate + NADPH + H+ (R00264, EC 1.2.1.26, 1.2.1.3). Catalysed by aldehyde dehydrogenase (NAD+): I7X12_19715; 2,5-dioxopentanoate dehydrogenase: I7X12_19200.
* 2-Dehydro-3-deoxy-D-xylonate <=> 2,5-Dioxopentanoate. 2-Dehydro-3-deoxy-D-xylonate <=> 2,5-Dioxopentanoate + H2O (R09186, EC 4.2.1.141). Catalysed by 2-dehydro-3-deoxy-D-arabinonate dehydratase: I7X12_14460, I7X12_18970.
* L-Arabinono-1,4-lactone <=> L-Arabinonate. L-Arabinono-1,4-lactone + H2O <=> L-Arabinonate (R02526, EC 3.1.1.15). Catalysed by D-xylono/L-arabinono-1,4-lactonase: I7X12_18625.
* 3-Dehydro-L-gulonate => 3-Dehydro-L-gulonate 6-phosphate. 3-Dehydro-L-gulonate + ATP <=> 3-Dehydro-L-gulonate 6-phosphate + ADP (R07127, EC 2.7.1.53). Catalysed by L-xylulokinase: I7X12_01200.

The pathway described above: Ascorbate and aldarate metabolism - Halosimplex litoreum
KEGG pathway hlt00053
Class: Metabolism > Carbohydrate metabolism
